Non-phosphorylated Entner-Doudoroff pathway in Tardibacter chloracetimidivorans JJ-A5

Genome GCF_001890385.1 (Alphaproteobacteria); 6 of 11 orthologous groups present.

- Gdh, Glucose 1-dehydrogenase (COG1063; EC 1.1.1.47): BSL82_RS06130 (WP_226998649.1, 319 aa), BSL82_RS06145 (WP_072596495.1, 395 aa), BSL82_RS20030 (WP_158010858.1, 197 aa)
  (1) D-glucose + NADP(+) = D-glucono-1,5-lactone + NADPH + H(+). (2) D-glucose + NAD(+) = D-glucono-1,5-lactone + NADH + H(+)
- Gld, Glucose 1-dehydrogenase (COG2303; EC 1.1.5.9): BSL82_RS01395 (WP_072595694.1, 548 aa), BSL82_RS04535 (WP_072596225.1, 541 aa)
  a quinone + D-glucose = D-glucono-1,5-lactone + a quinol
- Gnl, Gluconolactonase (COG3386; EC 3.1.1.17): BSL82_RS04345 (WP_072596197.1, 298 aa), BSL82_RS10800 (WP_083579154.1, 299 aa), BSL82_RS15445 (WP_072598168.1, 345 aa)
  D-glucono-1,5-lactone + H2O = D-gluconate + H(+)
- Gad, Gluconate dehydratase (COG4948; EC 4.2.1.39): BSL82_RS07280 (WP_072596686.1, 332 aa), BSL82_RS17595 (WP_083579358.1, 385 aa), BSL82_RS18120 (WP_072598970.1, 397 aa)
  D-gluconate = 2-dehydro-3-deoxy-D-gluconate + H2O
- CutA, Glyceraldehyde dehydrogenase large chain (COG1529; EC 1.2.99.8): BSL82_RS11270 (WP_072597612.1, 731 aa), BSL82_RS16290 (WP_072598310.1, 746 aa)
  D-glyceraldehyde + A + H2O = (R)-glycerate + AH2 + H(+)
- CutC, Glyceraldehyde dehydrogenase small chain (COG2080; EC 1.2.99.8): BSL82_RS09890 (WP_072598718.1, 167 aa), BSL82_RS11275 (WP_072597613.1, 148 aa)
  D-glyceraldehyde + A + H2O = (R)-glycerate + AH2 + H(+)
Not found in this genome: GntK (COG3265), GntF (COG1070), CutB (COG1319), GckA (COG2379), GarK (COG1929)
